Organism: Leersia perrieri
Source: PlantRegMap
Method: promoter motif matches that lie in conserved elements or pass the FunTFBS conservation filter

Targets with a functional binding site (FunTFBS) (15):
LPERR01G14140, LPERR01G21400, LPERR01G23230, LPERR01G38450, LPERR02G18930, LPERR02G18940, LPERR02G23910, LPERR04G21200, LPERR04G22660, LPERR04G26270, LPERR05G05380, LPERR05G12430, LPERR05G22240, LPERR11G14150, LPERR11G18660

Targets with a motif in a conserved element (88):
LPERR02G30580 LPERR03G12270 LPERR09G15140 LPERR09G05590 LPERR03G20450 LPERR04G14610 LPERR02G02290 LPERR05G22200 LPERR12G15880 LPERR07G15060 LPERR08G04090 LPERR03G24450 LPERR01G25440 LPERR03G24840 LPERR01G27060 LPERR10G15140 LPERR01G00250 LPERR06G18820 LPERR06G07690 LPERR08G17030 LPERR01G24020 LPERR03G01790 LPERR02G17770 LPERR11G17210 LPERR01G05220
LPERR08G03010 LPERR03G17420 LPERR10G04700 LPERR03G13540 LPERR11G18170 LPERR08G03030 LPERR06G22140 LPERR02G27470 LPERR01G29540 LPERR05G14860 LPERR09G09110 LPERR10G00660 LPERR01G11730 LPERR01G36370 LPERR03G33460 LPERR08G19300 LPERR05G05930 LPERR03G03610 LPERR01G25880 LPERR06G20430 LPERR08G05600 LPERR04G11040 LPERR06G15340 LPERR01G31370 LPERR03G11920
LPERR03G31340 LPERR01G27790 LPERR05G13020 LPERR12G13040 LPERR11G07500 LPERR04G16600 LPERR03G25630 LPERR04G23090 LPERR04G21060 LPERR03G04320 LPERR01G30620 EPlLPEG00000001562 LPERR05G15070 LPERR09G15980 LPERR05G18320 LPERR03G03780 LPERR01G24350 LPERR12G03450 LPERR11G03170 LPERR06G13410 LPERR04G14780 LPERR05G05710 LPERR03G02490 LPERR08G04080 LPERR03G23880
LPERR12G12480 LPERR01G39780 LPERR07G12150 LPERR02G12080 LPERR02G05910 LPERR04G04800 LPERR01G19710 LPERR02G02300 LPERR05G13400 LPERR05G05740 LPERR03G22470 LPERR03G04370 LPERR03G25060

Regulon: LPERR04G14400 targets
